MapMan bin: Nucleotide metabolism > purines > extracellular ATP > adenine uptake transporter (AZG)
Species: Triticum aestivum
Database: MapMan bin assignment (PLAZA 5.0)
Identifier: 6.1.6.5
Parent bin: Nucleotide metabolism > purines > extracellular ATP

Genes assigned to this bin (6):
LOC123086868, LOC123091113, LOC123096113, LOC123107477, LOC123180182, LOC123188711
